# Vancomycin resistance - Moraxella bovoculi
KEGG pathway mbl01502
Organism: Moraxella bovoculi (Prokaryotes > Bacteria > other Gammaproteobacteria > Moraxella)
The steps and any description are KEGG's general ones. This genome's genes are matched to them by orthology.
Class: Human Diseases > Drug resistance: antimicrobial

## Genes
- AAX09_01950: D-alanine--D-alanine ligase [K01921; EC 6.3.2.4]
- AAX09_05060: alanine racemase [K01775; EC 5.1.1.1]
- AAX09_00900: UDP-N-acetylmuramoyl-tripeptide--D-alanyl-D-alanine ligase [K01929; EC 6.3.2.10]
- AAX09_00905: phospho-N-acetylmuramoyl-pentapeptide-transferase [K01000; EC 2.7.8.13]
- murG (AAX09_01930): UDP-diphospho-muramoylpentapeptide beta-N-acetylglucosaminyltransferase [K02563; EC 2.4.1.227]
